AGORA2 Alcaligenes faecalis ZD02: Purine catabolism
Organism: Alcaligenes faecalis ZD02
7 reactions and 10 genes.

reaction | equation | compartment | EC | gene rule | PMID
5AIZCDC: 5aizc decarboxylase | 5-amino-1-(5-phospho-D-ribosyl)imidazole-4-carboxylate + proton → 5-amino-1-(5-phospho-D-ribosyl)imidazole + Carbon dioxide | cytosol | 4.1.1.21 | (Alcaligenes_faecalis_ZD02__.RAST.CDS.1397 and Alcaligenes_faecalis_ZD02__.RAST.CDS.1398) or Alcaligenes_faecalis_ZD02__.RAST.CDS.1397 or Alcaligenes_faecalis_ZD02__.RAST.CDS.1398 | -
ADA: Adenosine Deaminase | Adenosine + Water + proton → Inosine + Ammonium | cytosol | 3.5.4.4 | Alcaligenes_faecalis_ZD02__.RAST.CDS.1137 | -
ALLTN: allantoinase | Allantoin + Water → allantoate + proton | cytosol | 3.5.2.5 | Alcaligenes_faecalis_ZD02__.RAST.CDS.1809 | -
GUAD: Guanine Deaminase | Guanine + Water + proton → Ammonium + Xanthine | cytosol | 3.5.4.3 | Alcaligenes_faecalis_ZD02__.RAST.CDS.375 or Alcaligenes_faecalis_ZD02__.RAST.CDS.3770 | -
XPPT: xanthine phosphoribosyltransferase | 5-Phospho-alpha-D-ribose 1-diphosphate + Xanthine → Diphosphate + Xanthosine 5-phosphate | cytosol | 2.4.2.22, 2.4.2.8 | Alcaligenes_faecalis_ZD02__.RAST.CDS.382 | -
r0502: Xanthine:NAD+ Oxidoreductase | Water + Nicotinamide adenine dinucleotide + Xanthine → proton + Nicotinamide adenine dinucleotide - reduced + Urate | cytosol | 1.17.1.4 | Alcaligenes_faecalis_ZD02__.RAST.CDS.373 and Alcaligenes_faecalis_ZD02__.RAST.CDS.372 and Alcaligenes_faecalis_ZD02__.RAST.CDS.372 | -
NTD11: 5-Nucleotidase (IMP) | Water + IMP → Inosine + hydrogenphosphate | cytosol | 3.1.3.5, 3.1.3.99 | Alcaligenes_faecalis_ZD02__.RAST.CDS.2105 | -

Genes: Alcaligenes_faecalis_ZD02__.RAST.CDS.1397, Alcaligenes_faecalis_ZD02__.RAST.CDS.1398, Alcaligenes_faecalis_ZD02__.RAST.CDS.1137, Alcaligenes_faecalis_ZD02__.RAST.CDS.1809, Alcaligenes_faecalis_ZD02__.RAST.CDS.375, Alcaligenes_faecalis_ZD02__.RAST.CDS.3770, Alcaligenes_faecalis_ZD02__.RAST.CDS.2105, Alcaligenes_faecalis_ZD02__.RAST.CDS.382, Alcaligenes_faecalis_ZD02__.RAST.CDS.373, Alcaligenes_faecalis_ZD02__.RAST.CDS.372